EMBL GEMs Lentzea albidocapillata NRRL B 24057: PHAs Metabolism
Organism: Lentzea albidocapillata NRRL B 24057
6 reactions and 1 gene.
The model file names no subsystems; reactions are grouped by the subsystem or pathway that their identifiers have in BiGG, VMH, KEGG or MetaCyc, so a group may be only a fragment of its pathway.

- (R)-3-Hydroxydodecanoyl-[acyl-carrier protein] + Coenzyme A <=> Acyl carrier protein + (R)-3-Hydroxydodecanoyl-CoA in the cytosol. 3 Hydroxyacyl ACPCoA Transacylase, no gene assigned.
- (R)-3-Hydroxytetradecanoyl-[acyl-carrier protein] + Coenzyme A <=> Acyl carrier protein + (R)-3-hydroxytetradecanoyl-coa in the cytosol. 3 Hydroxyacyl ACPCoA Transacylase, no gene assigned.
- (R)-3-Hydroxyoctanoyl-[acyl-carrier protein] + Coenzyme A <=> Acyl carrier protein + (R)-Hydroxyoctanoyl-CoA in the cytosol. 3 Hydroxyacyl ACPCoA Transacylase, no gene assigned.
- 3-Oxooctanoyl-CoA + H+ + Nicotinamide adenine dinucleotide phosphate - reduced <=> Nicotinamide adenine dinucleotide phosphate + (R)-Hydroxyoctanoyl-CoA in the cytosol. 3R  3 Hydroxyacyl CoANADP oxidoreductase (EC 1.1.1.36), encoded by WP_084402241.1.
- 3-Oxotetradecanoyl-CoA + H+ + Nicotinamide adenine dinucleotide phosphate - reduced <=> Nicotinamide adenine dinucleotide phosphate + (R)-3-hydroxytetradecanoyl-coa in the cytosol. 3R  3 Hydroxyacyl CoANADP oxidoreductase (EC 1.1.1.36), encoded by WP_084402241.1.
- 3-Oxododecanoyl-CoA + H+ + Nicotinamide adenine dinucleotide phosphate - reduced <=> Nicotinamide adenine dinucleotide phosphate + (R)-3-Hydroxydodecanoyl-CoA in the cytosol. R  Hydroxyacyl CoANADP oxidoreductase, encoded by WP_084402241.1.